Organism: Candidatus Filomicrobium marinum. Proteins placed by automatic annotation (unreviewed entries).

Member: cytochrome-c oxidase (EC 7.1.1.9). Genes: YBN1229_v1_0656 (A0A0D6JBX8), fixN (YBN1229_v1_2782, A0A0D6JH60), cyoB (YBN1229_v1_3843, A0A0D6JL97)
  4 Fe(II)-[cytochrome c] + O2 + 8 H(+)(in) = 4 Fe(III)-[cytochrome c] + 2 H2O + 4 H(+)(out) [RHEA:11436]
Other members. Genes: fixPc (YBN1229_v1_2784, A0A0D6JHD6)

Pathway: oxidative phosphorylation (energy metabolism) in Candidatus Filomicrobium marinum.
